Lanosterol biosynthesis in Physcomitrium patens

Class: Terpene metabolism. Proteins placed by automatic annotation (unreviewed entries).

Sub-pathway: lanosterol from farnesyl diphosphate
Step 1 of 3: squalene synthase (EC 2.5.1.21). Genes: LOC112280540 (A0A2K1KX43)
  2 (2E,6E)-farnesyl diphosphate + NADPH + H(+) = squalene + 2 diphosphate + NADP(+) [RHEA:32295]
  2 (2E,6E)-farnesyl diphosphate + NADH + H(+) = squalene + 2 diphosphate + NAD(+) [RHEA:32299]
Step 2 of 3: squalene monooxygenase (EC 1.14.14.17). Genes: LOC112296106 (A0A2K1IX76), Pp3c14_9260 (A0A2K1JH16), Pp3c14_9270 (A0A2K1JH24)
  squalene + reduced [NADPH--hemoprotein reductase] + O2 = (S)-2,3-epoxysqualene + oxidized [NADPH--hemoprotein reductase] + H2O + H(+) [RHEA:25282]
